L-lysine degradation via saccharopine pathway in Gluconobacter aidae

Class: Amino-acid degradation. Proteins placed by automatic annotation (unreviewed entries).

Sub-pathway: glutaryl-CoA from L-lysine
Step 6 of 6: dihydrolipoyllysine-residue succinyltransferase (EC 2.3.1.61). Genes: sucB (GFJ39_05800, A0A7X1SQX7)
  N(6)-[(R)-dihydrolipoyl]-L-lysyl-[protein] + succinyl-CoA = N(6)-[(R)-S(8)-succinyldihydrolipoyl]-L-lysyl-[protein] + CoA [RHEA:15213]
